Cyanoamino acid metabolism - Phycicoccus sp. HDW14
KEGG pathway phw00460
Organism: Phycicoccus sp. HDW14 (Prokaryotes > Bacteria > Actinomycetota > Phycicoccus)
The steps and any description are KEGG's general ones. This genome's genes are matched to them by orthology.
Class: Metabolism > Metabolism of other amino acids

Reactions
* 3-Cyano-L-alanine => gamma-Glutamyl-beta-cyanoalanine. 3-Cyano-L-alanine + L-Glutamate <=> gamma-Glutamyl-beta-cyanoalanine + H2O (R03970, EC 2.3.2.2). Catalysed by gamma-glutamyltranspeptidase / glutathione hydrolase: G7075_17235.
* 3-Aminopropiononitrile => gamma-Glutamyl-beta-aminopropiononitrile. 3-Aminopropiononitrile + L-Glutamate <=> gamma-Glutamyl-beta-aminopropiononitrile + H2O (R03971, EC 2.3.2.2). Catalysed by gamma-glutamyltranspeptidase / glutathione hydrolase: G7075_17235.
* Dhurrin => (S)-4-Hydroxymandelonitrile. Dhurrin + H2O <=> (S)-4-Hydroxymandelonitrile + beta-D-Glucose (R10035, EC 3.2.1.21). Catalysed by beta-glucosidase: G7075_17315; beta-glucosidase: G7075_01400.
* Prunasin => Mandelonitrile. Prunasin + H2O <=> Mandelonitrile + D-Glucose (R02558, EC 3.2.1.21). Catalysed by beta-glucosidase: G7075_17315; beta-glucosidase: G7075_01400.
* Amygdalin => Prunasin. Prunasin + D-Glucose <=> Amygdalin + H2O (R02985, EC 3.2.1.21). Catalysed by beta-glucosidase: G7075_17315; beta-glucosidase: G7075_01400.
* Lotaustralin => (2R)-2-Hydroxy-2-methylbutanenitrile. Lotaustralin + H2O <=> (2R)-2-Hydroxy-2-methylbutanenitrile + beta-D-Glucose (R10039, EC 3.2.1.21). Catalysed by beta-glucosidase: G7075_17315; beta-glucosidase: G7075_01400.
* Linamarin => Acetone cyanohydrin. Linamarin + H2O <=> Acetone cyanohydrin + beta-D-Glucose (R10040, EC 3.2.1.21). Catalysed by beta-glucosidase: G7075_17315; beta-glucosidase: G7075_01400.
